# RNA processing > RNA modification > mRNA methylation > N6-methyladenosine methylation reading

Organism: Eucalyptus grandis
Source: MapMan bin assignment (PLAZA 5.0)

RNA processing > RNA modification > mRNA methylation > N6-methyladenosine methylation reading > methylation reader (ECT) (4):
- LOC104433761 (YTH domain-containing protein ECT4)
- LOC104423285 (YTH domain-containing protein ECT1)
- LOC104415277 (YTH domain-containing protein ECT4)
- LOC104433760 (YTH domain-containing protein ECT4)

Identifier: 16.5.8.2
Parent bin: RNA processing > RNA modification > mRNA methylation
Child terms with annotated genes: RNA processing > RNA modification > mRNA methylation > N6-methyladenosine methylation reading > methylation reader (ECT) (4)
